Organism: Bradyrhizobium icense. Proteins placed by automatic annotation (unreviewed entries).

Member: starch synthase (EC 2.4.1.21). Genes: glgA (LMTR13_29270, A0A1B1ULN7)
  [(1->4)-alpha-D-glucosyl](n) + ADP-alpha-D-glucose = [(1->4)-alpha-D-glucosyl](n+1) + ADP + H(+) [RHEA:18189]
Other members. Genes: glgB (LMTR13_06610, A0A1B1UAV2)

Pathway: glycogen biosynthesis (glycan biosynthesis) in Bradyrhizobium icense.
